Carbohydrate-active enzymes of one genome, by CAZy family (locus or protein name [GenBank protein]).
Glycoside Hydrolases (GH) in 13 proteins; GlycosylTransferases (GT) in 19 proteins; Carbohydrate Esterases (CE) in 4 proteins; Carbohydrate-Binding Modules (CBM) in 7 proteins

GH3
  K154307017_20120 [BDR79079.1]
GH23
  K154307017_20010 [BDR79068.1]
  K154307017_22370 [BDR79304.1]
GH73
  K154307017_02670 [BDR77334.1]
  K154307017_09620 [BDR78029.1]
  K154307017_00650 [BDR77132.1]
  K154307017_10440 [BDR78111.1]
GH113
  K154307017_06500 [BDR77717.1]
GH190
  K154307017_21890 [BDR79256.1]
GHnc
  K154307017_12200 [BDR78287.1]
GT2
  K154307017_09710 [BDR78038.1]
  K154307017_11770 [BDR78244.1]
  K154307017_06480 [BDR77715.1]
  K154307017_21060 [BDR79173.1]
GT4
  K154307017_21100 [BDR79177.1]
  K154307017_00990 [BDR77166.1]
  K154307017_01030 [BDR77170.1]
  K154307017_21140 [BDR79181.1]
  K154307017_21040 [BDR79171.1]
GT26
  K154307017_21000 (TagA) [BDR79167.1]
GT28
  K154307017_16190 (MurG) [BDR78686.1]
  K154307017_01230 [BDR77190.1]
GT51
  K154307017_20900 (PbpA) [BDR79157.1]
GT84+GH189+GH94
  K154307017_22930 [BDR79360.1]
GT119
  K154307017_15050 (FtsW) [BDR78572.1]
  K154307017_19700 (MrdB) [BDR79037.1]
  K154307017_23380 [BDR79405.1]
GT121
  K154307017_21050 (WzY) [BDR79172.1]
GTnc
  K154307017_15820 [BDR78649.1]
CE4
  K154307017_05660 [BDR77633.1]
  K154307017_03570 [BDR77424.1]
  K154307017_21430 [BDR79210.1]
  K154307017_20990 (PdaA) [BDR79166.1]
CBM50
  K154307017_21910 [BDR79258.1]
  K154307017_01140 [BDR77181.1]
  K154307017_18960 [BDR78963.1]
  K154307017_04110 [BDR77478.1]
  K154307017_18910 (CpdC) [BDR78958.1]
CBM50+CBM50+GH18
  K154307017_10250 [BDR78092.1]
CBM54
  K154307017_03390 [BDR77406.1]

Together, these records describe Clostridium tetani KHSU-154307-017.